Organism: Lelliottia steviae LST-1, genome GCF_015209785.1 (Gammaproteobacteria); 16 of 23 orthologous groups of one pathway present.

- AroB, 3-dehydroquinate synthetase (COG0337; EC 4.2.3.4): INR88_RS01210 (WP_062567304.1, 356 aa)
- AroQ, 3-dehydroquinate dehydratase (COG0757; EC 4.2.1.10): INR88_RS00385 (WP_193988167.1, 150 aa)
- AroE, Shikimate 5-dehydrogenase (COG0169; EC 1.1.1.25): INR88_RS15795 (WP_193988078.1, 274 aa)
- AroK, Shikimate kinase (COG0703; EC 2.7.1.71): INR88_RS01205 (WP_036973192.1, 172 aa)
- AroA, 5-enolpyruvylshikimate-3-phosphate synthase (COG0128; EC 2.5.1.19): INR88_RS06900 (WP_193988774.1, 426 aa)
- AroC, Chorismate synthase (COG0082; EC 4.2.3.5): INR88_RS10235 (WP_193987593.1, 366 aa)
- PheA, Chorismate mutase (COG1605; EC 5.4.99.5): INR88_RS04575 (WP_193988580.1, 377 aa), INR88_RS10425 (WP_062569766.1, 383 aa)
- PheA2, Prephenate dehydratase (COG0077; EC 4.2.1.51): INR88_RS10425 (WP_062569766.1, 383 aa)
- TyrA, Prephenate dehydrogenase (COG0287; EC 1.3.1.12): INR88_RS04575 (WP_193988580.1, 377 aa)
- TrpE, Anthranilate/para-aminobenzoate synthases component I (COG0147): INR88_RS05350 (WP_193988641.1, 447 aa), INR88_RS06025 (WP_062568863.1, 522 aa)
- PabA, Anthranilate/para-aminobenzoate synthase component II (glutamine amidotransferase) (COG0512): INR88_RS00295 (WP_062568244.1, 192 aa), INR88_RS06020 (WP_062568862.1, 201 aa)
- TrpD, Anthranilate phosphoribosyltransferase glycosyltransferase domain (COG0547; EC 2.4.2.18): INR88_RS06015 (WP_062568861.1, 339 aa)
- TrpF, Phosphoribosylanthranilate isomerase (COG0135; EC 5.3.1.24): INR88_RS06010 (WP_193988683.1, 454 aa)
- TrpC, Indole-3-glycerol phosphate synthase (COG0134; EC 4.1.1.48): INR88_RS06010 (WP_193988683.1, 454 aa)
- TrpA, Tryptophan synthase alpha chain (COG0159; EC 4.2.1.20): INR88_RS06000 (WP_062568859.1, 270 aa)
- TrpB, Tryptophan synthase beta chain (COG0133; EC 4.2.1.20): INR88_RS06005 (WP_062565365.1, 394 aa)
Not found in this genome: AroGA (COG2876), AroG1 (COG0722), AroG2 (COG3200), AroD (COG0710), AroK2 (COG1685), AroH (COG4401), TrpB2 (COG1350)

Pathway or system: Aromatic amino acid biosynthesis.
